Pentose phosphate pathway in Bifidobacterium pullorum subsp. gallinarum

Class: Carbohydrate degradation. Proteins placed by automatic annotation (unreviewed entries).

Sub-pathway: D-ribose 5-phosphate from D-ribulose 5-phosphate (non-oxidative stage)
Step 1 of 1: ribose-5-phosphate isomerase (EC 5.3.1.6). Genes: rpiA (BIGA_0937, A0A087ANJ9)
  aldehydo-D-ribose 5-phosphate = D-ribulose 5-phosphate [RHEA:14657]

Sub-pathway: D-glyceraldehyde 3-phosphate and beta-D-fructose 6-phosphate from D-ribose 5-phosphate and D-xylulose 5-phosphate (non-oxidative stage)
Step 2 of 3: transaldolase (EC 2.2.1.2). Genes: tal (BIGA_0136, A0A087AS65)
  D-sedoheptulose 7-phosphate + D-glyceraldehyde 3-phosphate = D-erythrose 4-phosphate + beta-D-fructose 6-phosphate [RHEA:17053]
